Valine, leucine and isoleucine biosynthesis in Xanthomonas phaseoli pv. manihotis str. CIO151
Subsystem of Xam_BiGG_full_media (davidoctaviobotero/Xpm_metabolic_model), a genome-scale metabolic model of Xanthomonas phaseoli pv. manihotis str. CIO151. It holds 6 reactions and 5 genes.
The model file names no subsystems; reactions are grouped by the subsystem or pathway that their identifiers have in BiGG, VMH, KEGG or MetaCyc, so a group may be only a fragment of its pathway.

- Thiamine diphosphate + (S)-2-Aceto-2-hydroxybutanoate <=> 2-Oxobutanoate + 2-(alpha-Hydroxyethyl)thiamine diphosphate in the cytosol. Acetolactate synthase, 2-Aceto-2-hydroxybutanoate forming (EC 2.2.1.6), encoded by (1185660.4.peg.3281 and unknown gene) or 1185660.4.peg.3282.
- (S)-2-Aceto-2-hydroxybutanoate <=> (R)-3-Hydroxy-3-methyl-2-oxopentanoate in the cytosol. Ketol-acid reductoisomerase (EC 1.1.1.86, 5.4.99.3), encoded by 1185660.4.peg.3280 or 1185660.4.peg.3280.
- (R)-3-Hydroxy-3-methyl-2-oxopentanoate + NADPH + H+ <=> (R)-2,3-Dihydroxy-3-methylpentanoate + NADP+ in the cytosol. Ketol-acid reductoisomerase, (R)-2,3-Dihydroxy-3-methylpentanoate forming (EC 1.1.1.86), encoded by 1185660.4.peg.3280 or 1185660.4.peg.3280.
- NADP+ + (R)-2,3-Dihydroxy-3-methylbutanoate <=> 3-Hydroxy-3-methyl-2-oxobutanoic acid + NADPH + H+ in the cytosol. Ketol-acid reductoisomerase, (R)-2,3-Dihydroxy-3-methylbutanoate forming (EC 1.1.1.86), encoded by 1185660.4.peg.3280 or 1185660.4.peg.3280.
- (S)-2-Acetolactate <=> 3-Hydroxy-3-methyl-2-oxobutanoic acid in the cytosol. Ketol-acid reductoisomerase,  3-Hydroxy-3-methyl-2-oxobutanoic acid forming (EC 1.1.1.86, 5.4.99.3), encoded by 1185660.4.peg.3280.
- L-Threonine => 2-Oxobutanoate + Ammonium in the cytosol. Threonine ammonia-lyase (EC 4.3.1.19), encoded by 1185660.4.peg.1107 or 1185660.4.peg.3283.

Genes: 1185660.4.peg.3281, 1185660.4.peg.3282, 1185660.4.peg.3280, 1185660.4.peg.1107, 1185660.4.peg.3283